A KEGG organism pathway
Organism: Nitratireductor thuwali (Prokaryotes > Bacteria > Alphaproteobacteria > Nitratireductor)
Derived from the reference map by orthology, which does not show that the pathway is active here.

[Reactions]
* Maleic acid <=> Fumarate (R01087, EC 5.2.1.1). Catalysed by maleate isomerase: NTH_03239.
* Nicotinate D-ribonucleotide <=> Deamino-NAD+. ATP + Nicotinate D-ribonucleotide <=> Diphosphate + Deamino-NAD+ (R03005, EC 2.7.7.18). Catalysed by nicotinate-nucleotide adenylyltransferase: nadD (NTH_01996).
* Deamino-NAD+ => NAD+. ATP + Deamino-NAD+ + Ammonia <=> AMP + Diphosphate + NAD+ (R00189, EC 6.3.1.5). Catalysed by NAD+ synthase: nadE_2 (NTH_00018).
* Succinate semialdehyde => Succinate. Succinate semialdehyde + NAD+ + H2O <=> Succinate + NADH + H+ (R00713, EC 1.2.1.16). Catalysed by succinate-semialdehyde dehydrogenase / glutarate-semialdehyde dehydrogenase: davD (NTH_00425).
* Succinate semialdehyde => Succinate. Succinate semialdehyde + NADP+ + H2O <=> Succinate + NADPH + H+ (R00714, EC 1.2.1.16, 1.2.1.79). Catalysed by succinate-semialdehyde dehydrogenase / glutarate-semialdehyde dehydrogenase: davD.
* Nicotinate D-ribonucleotide <=> Nicotinate. Nicotinate D-ribonucleotide + Diphosphate + ADP + Orthophosphate <=> Nicotinate + 5-Phospho-alpha-D-ribose 1-diphosphate + ATP + H2O + H+ (R01724, EC 6.3.4.21). Catalysed by nicotinate phosphoribosyltransferase: pncB (NTH_04109).
* Nicotinate D-ribonucleotide => Nicotinate D-ribonucleoside. Nicotinate D-ribonucleotide + H2O <=> Nicotinate D-ribonucleoside + Orthophosphate (R03346, EC 3.1.3.5). Catalysed by 5'/3'-nucleotidase: surE_1 (NTH_03821), surE_2 (NTH_04407); 5'-nucleotidase / UDP-sugar diphosphatase: yfkN_1 (NTH_01317).
* Nicotinate D-ribonucleoside <=> Nicotinate. Nicotinate D-ribonucleoside + Orthophosphate <=> Nicotinate + alpha-D-Ribose 1-phosphate + H+ (R02295, EC 2.4.2.1). Catalysed by purine-nucleoside phosphorylase: punA (NTH_02223).
* Deamino-NAD+ => Nicotinate D-ribonucleotide. Deamino-NAD+ + H2O <=> AMP + Nicotinate D-ribonucleotide (R03004, EC 3.6.1.22, 3.6.1.9). Catalysed by NAD+ diphosphatase: nudC (NTH_02209); nucleoside triphosphate diphosphatase: mazG (NTH_03962).
* Nicotinamide => Nicotinate. Nicotinamide + H2O <=> Nicotinate + Ammonia (R01268, EC 3.5.1.19). Catalysed by nicotinamidase/pyrazinamidase: rutB_1 (NTH_02021).
* NAD+ => Nicotinamide D-ribonucleotide. NAD+ + H2O <=> AMP + Nicotinamide D-ribonucleotide (R00103, EC 3.6.1.22, 3.6.1.9). Catalysed by NAD+ diphosphatase: nudC; nucleoside triphosphate diphosphatase: mazG.
* Nicotinamide D-ribonucleotide <=> NAD+. ATP + Nicotinamide D-ribonucleotide <=> Diphosphate + NAD+ (R00137, EC 2.7.7.18). Catalysed by nicotinate-nucleotide adenylyltransferase: nadD.
* NAD+ => NADP+. ATP + NAD+ <=> ADP + NADP+ (R00104, EC 2.7.1.23). Catalysed by NAD+ kinase: nadK (NTH_03859).
* NAD+ <=> NADP+. NADPH + NAD+ + H+ <=> NADP+ + NADH + H+ (R13176, EC 7.1.1.1). Catalysed by proton-translocating NAD(P)+ transhydrogenase subunit alpha: pntA (NTH_01368), pntAA (NTH_01369); proton-translocating NAD(P)+ transhydrogenase subunit beta: pntB (NTH_01367).
* Nicotinamide D-ribonucleotide => Nicotinate D-ribonucleotide. Nicotinamide D-ribonucleotide + H2O <=> Nicotinate D-ribonucleotide + Ammonia (R02322, EC 3.5.1.42). Catalysed by nicotinamide-nucleotide amidase: pncC (NTH_03951).
* Nicotinamide D-ribonucleotide => Nicotinamide-beta-riboside. Nicotinamide D-ribonucleotide + H2O <=> Nicotinamide-beta-riboside + Orthophosphate (R02323, EC 3.1.3.5). Catalysed by 5'/3'-nucleotidase: surE_1, surE_2; 5'-nucleotidase / UDP-sugar diphosphatase: yfkN_1.
* Nicotinamide-beta-riboside <=> Nicotinamide. Nicotinamide-beta-riboside + Orthophosphate <=> Nicotinamide + alpha-D-Ribose 1-phosphate (R02294, EC 2.4.2.1). Catalysed by purine-nucleoside phosphorylase: punA.

The pathway described above: Nicotinate and nicotinamide metabolism - Nitratireductor thuwali
KEGG pathway ntu00760
Class: Metabolism > Metabolism of cofactors and vitamins
